Path2Models BMID000000142200: alpha-Linolenic acid metabolism
Organism: Amphimedon queenslandica
6 reactions and 5 genes.
The model assigns no subsystems; reactions are grouped by the KEGG pathway of their KEGG reaction, so a group may be only a fragment of its pathway. Arrows are two-way because the pipeline did not curate directions.

reaction | equation | compartment | EC | gene rule | PMID
MNXR60557_i: R07896 | FADH2 + OPC4-trans-2-enoyl-CoA <-> OPC4-CoA + FAD | intracellular | 1.3.3.6 | LOC100638349 or LOC100641682 | -
MNXR60556_i: R07892 | FADH2 + OPC6-trans-2-enoyl-CoA <-> OPC6-CoA + FAD | intracellular | 1.3.3.6 | LOC100638349 or LOC100641682 | -
MNXR60555_i: R07888 | FADH2 + OPC8-trans-2-enoyl-CoA <-> OPC8-CoA + FAD | intracellular | 1.3.3.6 | LOC100638349 or LOC100641682 | -
MNXR60537_i: R07861 | 2 H2O + stearidonate + an oxidized electron acceptor <-> AH2 + dioxygen + alpha-linolenate | intracellular | 1.14.19.- | LOC100632154 | -
MNXR48832_i: R07859 | alpha-linolenate + 1-acylglycerophosphocholine <-> a 1,2-diacyl-sn-glycero-3-phosphocholine + H2O | intracellular | 3.1.1.4 | LOC100633874 or LOC100638846 | -
MNXR60536_i: R07860 | 2-acylglycerophosphocholine + alpha-linolenate <-> a 1,2-diacyl-sn-glycero-3-phosphocholine + H2O | intracellular | 3.1.1.32 | LOC100633874 or LOC100638846 | -

Genes: LOC100638349, LOC100641682, LOC100633874, LOC100638846, LOC100632154